Organism: Ficus carica

Inferred computationally, by protein orthology, from the curated rice pathway; names of forms and residue numbers follow that pathway's proteins.

Steps in order:

Reaction 1: Cyanate lyase
Equation: HCO3- + cyanate + H+ => CO2 + carbamate
Location: cytosol
Enzyme or catalyst: Homologues of Cyanate hydratase (LOC_Os10g33270), cyanate hydratase activity (EC 4.2.1.104)
Where:
  HCO3- = hydrogencarbonate
  Homologues of Cyanate hydratase (LOC_Os10g33270) = any of FCD_00011091, FCD_00032153
Next: step 2

Reaction 2: carbonic anhydrase
Equation: CO2 + H2O => HCO3-
Location: cytosol
Enzyme or catalyst: carbonate dehydratase, carbonate dehydratase activity (EC 4.2.1.1)
Where:
  carbonate dehydratase = any of Homologues of bifunctional monodehydroascorbate reductase and carbonic anhydrasenectarin-3 precursor (LOC_OS02G33030), Homologues of bifunctional monodehydroascorbate reductase and carbonic anhydrasenectarin-3 precursor (LOC_OS08G32750), Homologues of carbonic anhydrase (LOC_OS01G45274), Homologues of carbonic anhydrase (LOC_OS09G28910)
  Homologues of bifunctional monodehydroascorbate reductase and carbonic anhydrasenectarin-3 precursor (LOC_OS02G33030) = any of FCD_00007485, FCD_00007489
  Homologues of bifunctional monodehydroascorbate reductase and carbonic anhydrasenectarin-3 precursor (LOC_OS08G32750) = any of FCD_00005330, FCD_00005331, FCD_00005329
  Homologues of carbonic anhydrase (LOC_OS01G45274) = any of FCD_00010757, FCD_00001730, FCD_00002852, FCD_00010763
  Homologues of carbonic anhydrase (LOC_OS09G28910) = any of FCD_00022576, FCD_00009123

Genes (13): FCD_00001730, FCD_00002852, FCD_00005329, FCD_00005330, FCD_00005331, FCD_00007485, FCD_00007489, FCD_00009123, FCD_00010757, FCD_00010763, FCD_00011091, FCD_00022576, FCD_00032153

Name of the pathway: Cyanate degradation
Plant Reactome R-FCR-1119586; GO: cyanate catabolic process (GO:0009440)

Part of: Inorganic nutrients metabolism